Alanine, aspartate and glutamate metabolism in Mycosphaerella graminicola (strain CBS 115943 / IPO323)
Subsystem of Path2Models BMID000000142190, a genome-scale metabolic model of Mycosphaerella graminicola (strain CBS 115943 / IPO323). It holds 29 reactions and 27 genes.
The model assigns no subsystems; reactions are grouped by the KEGG pathway of their KEGG reaction, so a group may be only a fragment of its pathway. Arrows are two-way because the pipeline did not curate directions.

reaction | equation | compartment | EC | gene rule | PMID
MNXR55597_i: 5-phosphoribosylamine:diphosphate phospho-alpha-D-ribosyltransferase (glutamate-amidating) | H2O + L-glutamine zwitterion + 5-phosphoribosyl diphosphate <=> diphosphate(3-) + 5-phosphonato-D-ribosylaminium(1-) + L-glutamate | intracellular | 2.4.2.14 | PUR | -
MNXR33037_i: hydrogen-carbonate:L-glutamine amido-ligase (ADP-forming, carbamate-phosphorylating) | H2O + 2 ATP + L-glutamine zwitterion + bicarbonate <=> 2 H(+) + carbamoyl phosphate(2-) + 2 ADP + L-glutamate + phosphate | intracellular | 6.3.5.5 | MYCGRDRAFT_109611 or MYCGRDRAFT_110798 or MYCGRDRAFT_56782 | -
MNXR856_i: carbamoyl-phosphate:L-aspartate carbamoyltransferase | H(+) + N-carbamoyl-L-aspartate(2-) + phosphate <=> carbamoyl phosphate(2-) + L-aspartate(1-) | intracellular | 2.1.3.2 | MYCGRDRAFT_110798 | -
MNXR54990_i: IMP:L-aspartate ligase (GDP-forming) | H(+) + IMP(2-) + L-aspartate(1-) + GTP <=> 2 H(+) + GDP(2-) + N(6)-(1,2-dicarboxylatoethyl)-AMP(4-) + phosphate | intracellular | 6.3.4.4 | MYCGRDRAFT_74645 | -
MNXR514_i: N6-(1,2-dicarboxyethyl)AMP AMP-lyase (fumarate-forming) | AMP + fumarate(2-) <=> N(6)-(1,2-dicarboxylatoethyl)-AMP(4-) | intracellular | 4.3.2.2 | MYCGRDRAFT_103679 | -
MNXR33036_i: L-aspartate:L-glutamine amido-ligase (AMP-forming) | H2O + ATP + L-glutamine zwitterion + L-aspartate(1-) <=> H(+) + diphosphate(3-) + AMP + L-asparagine zwitterion + L-glutamate | intracellular | 6.3.5.4 | MYCGRDRAFT_77269 or MYCGRDRAFT_40961 or MYCGRDRAFT_73621 | -
MNXR842_i: L-Asparagine amidohydrolase | NH4(+) + L-aspartate(1-) <=> L-asparagine zwitterion + H2O | intracellular | 3.5.1.1, 3.5.1.38, 3.5.5.4 | MYCGRDRAFT_40961 or MYCGRDRAFT_73621 or MYCGRDRAFT_77269 | -
MNXR844_i: L-aspartate:ammonia ligase (AMP-forming) | H(+) + diphosphate(3-) + AMP + L-asparagine zwitterion <=> NH4(+) + ATP + L-aspartate(1-) | intracellular | 6.3.1.1, 6.3.5.4 | MYCGRDRAFT_40961 or MYCGRDRAFT_73621 or MYCGRDRAFT_77269 | -
MNXR32641_i: L-Aspartate:2-oxoglutarate aminotransferase | oxaloacetate + L-glutamate <=> 2-oxoglutarate + L-aspartate(1-) | intracellular | 2.6.1.1 | MYCGRDRAFT_100271 or MYCGRDRAFT_53498 or MYCGRDRAFT_92510 | -
MNXR32635_i: L-Alanine:2-oxoglutarate aminotransferase | pyruvate + L-glutamate <=> 2-oxoglutarate + L-alanine zwitterion | intracellular | 2.6.1.2 | MYCGRDRAFT_92510 or MYCGRDRAFT_106396 or MYCGRDRAFT_100271 or MYCGRDRAFT_53498 | -
MNXR31609_i: L-Glutamate:NADP+ oxidoreductase (transaminating) | H(+) + 2-oxoglutarate + L-glutamine zwitterion + NADPH <=> NADP(+) + 2 L-glutamate | intracellular | 1.4.1.13 | MYCGRDRAFT_110982 or MYCGRDRAFT_64379 or MYCGRDRAFT_73150 | -
MNXR31608_i: L-glutamate:NAD+ oxidoreductase (transaminating) | H(+) + NADH(2-) + 2-oxoglutarate + L-glutamine zwitterion <=> NAD(+) + 2 L-glutamate | intracellular | 1.4.1.14 | MYCGRDRAFT_110982 or MYCGRDRAFT_64379 or MYCGRDRAFT_73150 | -
MNXR32818_i: L-glutamate:NAD+ oxidoreductase (deaminating) | H2O + NAD(+) + L-glutamate <=> H(+) + NADH(2-) + NH4(+) + 2-oxoglutarate | intracellular | 1.4.1.2, 1.4.1.3, 1.4.1.4 | MYCGRDRAFT_73150 or MYCGRDRAFT_64379 or MYCGRDRAFT_110982 | -
MNXR33333_i: L-Glutamate:NADP+ oxidoreductase (deaminating) | H2O + NADP(+) + L-glutamate <=> H(+) + NH4(+) + 2-oxoglutarate + NADPH | intracellular | 1.4.1.13, 1.4.1.2, 1.4.1.3, 1.4.1.4 | MYCGRDRAFT_64379 or MYCGRDRAFT_110982 or MYCGRDRAFT_73150 | -
MNXR30569_i: 4-aminobutanoate:2-oxoglutarate aminotransferase | 4-oxobutanoate + L-glutamate <=> 4-aminobutanoate + 2-oxoglutarate | intracellular | 2.6.1.19 | MYCGRDRAFT_36524 or MYCGRDRAFT_72635 | -
MNXR31600_i: L-glutamate 1-carboxy-lyase (4-aminobutanoate-forming) | H(+) + L-glutamate <=> CO(2) + 4-aminobutanoate | intracellular | 4.1.1.15, 4.1.1.19 | MYCGRDRAFT_68234 or MYCGRDRAFT_70646 | -
MNXR22781_i: 4-aminobutyrate transaminase (pyruvate dependent) | 4-oxobutanoate + L-alanine zwitterion <=> 4-aminobutanoate + pyruvate | intracellular | 2.6.1.-, 2.6.1.96 | MYCGRDRAFT_36524 or MYCGRDRAFT_72635 | -
MNXR574_i: L-Alanine:glyoxylate aminotransferase | pyruvate + glycine <=> L-alanine zwitterion + glyoxylate | intracellular | 2.6.1.44 | MYCGRDRAFT_106396 or MYCGRDRAFT_92510 | -
MNXR621_i: L-Alanine:NAD+ oxidoreductase (deaminating) | H2O + L-alanine zwitterion + NAD(+) <=> H(+) + NADH(2-) + NH4(+) + pyruvate | intracellular | 1.4.1.1 | MYCGRDRAFT_106396 or MYCGRDRAFT_92510 | -
MNXR4909_i: Succinate-semialdehyde:NAD+ oxidoreductase | 2 H(+) + NADH(2-) + succinate(2-) <=> 4-oxobutanoate + H2O + NAD(+) | intracellular | 1.2.1.16, 1.2.1.24 | MYCGRDRAFT_66166 | -
MNXR32068_i: (S)-1-pyrroline-5-carboxylate:NAD+ oxidoreductase | 2 H2O + (S)-1-pyrroline-5-carboxylate + NAD(+) <=> H(+) + NADH(2-) + L-glutamate | intracellular | 1.5.1.-, 1.5.1.12 | MYCGRDRAFT_67317 | -
MNXR32767_i: L-Glutamate:ammonia ligase (ADP-forming) | H(+) + L-glutamine zwitterion + ADP + phosphate <=> NH4(+) + ATP + L-glutamate | intracellular | 6.3.1.2 | MYCGRDRAFT_102064 or MYCGRDRAFT_107090 | -
MNXR32829_i: (S)-1-pyrroline-5-carboxylate:NADP+ oxidoreductase | 2 H2O + (S)-1-pyrroline-5-carboxylate + NADP(+) <=> H(+) + NADPH + L-glutamate | intracellular | 1.5.1.12 | MYCGRDRAFT_67317 | -
MNXR37162_i: L-glutamine:D-fructose-6-phosphate isomerase (deaminating) | L-glutamine zwitterion + beta-D-fructofuranose 6-phosphate(2-) <=> 2-ammonio-2-deoxy-D-glucopyranose 6-phosphate(1-) + L-glutamate | intracellular | 2.6.1.16 | MYCGRDRAFT_110076 | -
MNXR32746_i: L-Glutamine amidohydrolase | H2O + L-glutamine zwitterion <=> NH4(+) + L-glutamate | intracellular | 1.4.1.13, 1.4.7.1, 3.5.1.2, 3.5.1.38, 4.3.3.6, 6.3.5.4, 6.3.5.5 | MYCGRDRAFT_102064 or MYCGRDRAFT_107090 | -
MNXR4910_i: Succinate-semialdehyde:NADP+ oxidoreductase | 2 H(+) + succinate(2-) + NADPH <=> 4-oxobutanoate + H2O + NADP(+) | intracellular | 1.2.1.16, 1.2.1.79 | MYCGRDRAFT_66166 | -
MNXR14595_i: L-alanine:oxaloacetate aminotransferase | pyruvate + L-aspartate(1-) <=> L-alanine zwitterion + oxaloacetate | intracellular | 2.6.1.12 | MYCGRDRAFT_106396 or MYCGRDRAFT_92510 | -
MNXR783_i: L-Citrulline:L-aspartate ligase (AMP-forming) | H(+) + diphosphate(3-) + AMP + (N(omega)-L-arginino)succinate(1-) <=> L-citrulline zwitterion + ATP + L-aspartate(1-) | intracellular | 6.3.4.5 | MYCGRDRAFT_68510 | -
MNXR782_i: 2-(Nomega-L-arginino)succinate arginine-lyase (fumarate-forming) | L-argininium(1+) + fumarate(2-) <=> (N(omega)-L-arginino)succinate(1-) | intracellular | 4.3.2.1 | MYCGRDRAFT_101803 | -

Genes: PUR, MYCGRDRAFT_103679, MYCGRDRAFT_74645, MYCGRDRAFT_109611, MYCGRDRAFT_110798, MYCGRDRAFT_56782, MYCGRDRAFT_77269, MYCGRDRAFT_40961, MYCGRDRAFT_73621, MYCGRDRAFT_100271, MYCGRDRAFT_53498, MYCGRDRAFT_92510, MYCGRDRAFT_68510, MYCGRDRAFT_101803, MYCGRDRAFT_106396, MYCGRDRAFT_66166, MYCGRDRAFT_110982, MYCGRDRAFT_64379, MYCGRDRAFT_73150, MYCGRDRAFT_36524, MYCGRDRAFT_72635, MYCGRDRAFT_68234, MYCGRDRAFT_70646, MYCGRDRAFT_102064, MYCGRDRAFT_107090, MYCGRDRAFT_67317, MYCGRDRAFT_110076